Riboflavin biosynthesis in Vibrio scophthalmi

Class: Cofactor biosynthesis. Proteins placed by automatic annotation (unreviewed entries).

Sub-pathway: 2-hydroxy-3-oxobutyl phosphate from D-ribulose 5-phosphate
Step 1 of 1: 3,4-dihydroxy-2-butanone-4-phosphate synthase (EC 4.1.99.12). Genes: ribB (VSVS05_02145, A0A1B1NLS7), ribB (VSVS05_01370, A0A1C7F9R4)
  D-ribulose 5-phosphate = (2S)-2-hydroxy-3-oxobutyl phosphate + formate + H(+) [RHEA:18457]

Sub-pathway: 5-amino-6-(D-ribitylamino)uracil from GTP
Step 1 of 4: GTP cyclohydrolase II (EC 3.5.4.25). Genes: ribA (VSVS05_01506, A0A1C7F9S8)
  GTP + 4 H2O = 2,5-diamino-6-hydroxy-4-(5-phosphoribosylamino)-pyrimidine + formate + 2 phosphate + 3 H(+) [RHEA:23704]
Step 2 of 4: diaminohydroxyphosphoribosylaminopyrimidine deaminase (EC 3.5.4.26); 5-amino-6-(5-phosphoribosylamino)uracil reductase (EC 1.1.1.193). Genes: ribD (VSVS05_02147, A0A1C7FBG8)
  2,5-diamino-6-hydroxy-4-(5-phosphoribosylamino)-pyrimidine + H2O + H(+) = 5-amino-6-(5-phospho-D-ribosylamino)uracil + NH4(+) [RHEA:21868]
  5-amino-6-(5-phospho-D-ribitylamino)uracil + NADP(+) = 5-amino-6-(5-phospho-D-ribosylamino)uracil + NADPH + H(+) [RHEA:17845]

Sub-pathway: riboflavin from 2-hydroxy-3-oxobutyl phosphate and 5-amino-6-(D-ribitylamino)uracil
Step 1 of 2: 6,7-dimethyl-8-ribityllumazine synthase (EC 2.5.1.78). Genes: ribH (VSVS05_02144, A0A1B1NM15)
  (2S)-2-hydroxy-3-oxobutyl phosphate + 5-amino-6-(D-ribitylamino)uracil = 6,7-dimethyl-8-(1-D-ribityl)lumazine + phosphate + 2 H2O + H(+) [RHEA:26152]
